# Lipid metabolism > fatty acid biosynthesis > acetyl-CoA generation > plastidial pyruvate dehydrogenase complex > dihydrolipoamide dehydrogenase component E3

Organism: Capsicum annuum
Source: MapMan bin assignment (PLAZA 5.0)

Genes assigned to this bin (1):
- CAN.G1715.13

Identifier: 5.1.2.2.3
Parent bin: Lipid metabolism > fatty acid biosynthesis > acetyl-CoA generation > plastidial pyruvate dehydrogenase complex
